# Ether lipid metabolism - Enterobacter hormaechei subsp. hormaechei
KEGG pathway eclz00565
Organism: Enterobacter hormaechei subsp. hormaechei (Prokaryotes > Bacteria > Enterobacteria > Enterobacter)
Genes are placed on KEGG's reference pathway by orthology. The organism may not use every step.
Class: Metabolism > Lipid metabolism

Reactions:
* O-1-Alk-1-enyl-2-acyl-sn-glycero-3-phosphoethanolamine => 1-(1-Alkenyl)-sn-glycero-3-phosphoethanolamine. O-1-Alk-1-enyl-2-acyl-sn-glycero-3-phosphoethanolamine + H2O <=> 1-(1-Alkenyl)-sn-glycero-3-phosphoethanolamine + Carboxylate (R07379, EC 3.1.1.4). Catalysed by phospholipase A1/A2: LI64_01050.
* 1-Radyl-2-acyl-sn-glycero-3-phosphocholine => 1-Organyl-2-lyso-sn-glycero-3-phosphocholine. 1-Radyl-2-acyl-sn-glycero-3-phosphocholine + H2O <=> 1-Organyl-2-lyso-sn-glycero-3-phosphocholine + Carboxylate (R07387, EC 3.1.1.4). Catalysed by phospholipase A1/A2: LI64_01050.

Compounds on the reference map, across all species:
sn-Glycero-3-phosphocholine; Plasmenylcholine; sn-Glycero-3-phosphoethanolamine; 2-Acetyl-1-alkyl-sn-glycero-3-phosphate; 1-Alkyl-sn-glycerol; 1-Alkyl-2-acylglycerol; Acylglycerone phosphate; 1-Alkenyl-2-acylglycerol; O-Alkylglycerone phosphate; 1-Alkyl-2-acetyl-sn-glycerol; 1-Alkyl-sn-glycero-3-phosphate; 1-Organyl-2-lyso-sn-glycero-3-phosphocholine; 1-O-Alkyl-2-acetyl-3-acyl-sn-glycerol; 1-Alkyl-2-acylglycerophosphoethanolamine; 1-(1-Alkenyl)-sn-glycero-3-phosphocholine; 2-Acetyl-1-alkyl-sn-glycero-3-phosphocholine; 1-(1-Alkenyl)-sn-glycero-3-phosphoethanolamine; O-1-Alk-1-enyl-2-acyl-sn-glycero-3-phosphoethanolamine; 1-Radyl-2-acyl-sn-glycero-3-phosphocholine; 2-Acyl-1-alkyl-sn-glycero-3-phosphate; 1-(1-Alkenyl)-sn-glycerol; 1-(1-Alkenyl)-sn-glycero-3-phosphate; 2-Acyl-1-(1-alkenyl)-sn-glycero-3-phosphate; Seminolipid; Galactosyl-1-alkyl-2-acylglycerol

Related pathways:
* Glycerophospholipid metabolism
